Protein translocation > nucleus > nucleocytoplasmic transport > nuclear pore complex (NPC) > linker subcomplex
Eragrostis curvula, MapMan bin assignment (PLAZA 5.0)

Identifier: 23.5.1.1.3
Parent bin: Protein translocation > nucleus > nucleocytoplasmic transport > nuclear pore complex (NPC)
Child terms with annotated genes: Protein translocation > nucleus > nucleocytoplasmic transport > nuclear pore complex (NPC) > linker subcomplex > scaffold nucleoporin (NUP93) (1); Protein translocation > nucleus > nucleocytoplasmic transport > nuclear pore complex (NPC) > linker subcomplex > scaffold nucleoporin (NUP88) (2)

Protein translocation > nucleus > nucleocytoplasmic transport > nuclear pore complex (NPC) > linker subcomplex > scaffold nucleoporin (NUP93) (1):
EJB05_06619

Protein translocation > nucleus > nucleocytoplasmic transport > nuclear pore complex (NPC) > linker subcomplex > scaffold nucleoporin (NUP88) (2):
EJB05_39376 EJB05_55710
